Organism: Sphingomonas crocodyli. Proteins placed by automatic annotation (unreviewed entries).

Sub-pathway: dTMP from thymine
Step 1 of 2: thymidine phosphorylase (EC 2.4.2.4); pyrimidine-nucleoside phosphorylase (EC 2.4.2.2). Genes: deoA (EOD43_20205, A0A437LWD4)
  thymidine + phosphate = 2-deoxy-alpha-D-ribose 1-phosphate + thymine [RHEA:16037]

Pathway: dTMP biosynthesis via salvage pathway (pyrimidine metabolism) in Sphingomonas crocodyli.
